Pantothenate and CoA biosynthesis - Porticoccus sp. Uisw_050_02
KEGG pathway port00770
Organism: Porticoccus sp. Uisw_050_02 (Prokaryotes > Bacteria > other Gammaproteobacteria > Porticoccus)
The steps and any description are KEGG's general ones. This genome's genes are matched to them by orthology.
Only part of this genome's gene assignments is listed here.
Class: Metabolism > Metabolism of cofactors and vitamins

Reactions
(S)-2-Acetolactate => (R)-2,3-Dihydroxy-3-methylbutanoate. (R)-2,3-Dihydroxy-3-methylbutanoate + NADP+ <=> (S)-2-Acetolactate + NADPH + H+ (R04439, EC 1.1.1.86). Catalysed by ketol-acid reductoisomerase: ilvC (ABXT41_05320).
